MapMan bin: Protein biosynthesis > ribosome biogenesis > small ribosomal subunit (SSU) > SSU proteome > component RPS4
Species: Punica granatum
Database: MapMan bin assignment (PLAZA 5.0)
Identifier: 17.1.3.1.5
Parent bin: Protein biosynthesis > ribosome biogenesis > small ribosomal subunit (SSU) > SSU proteome

Genes assigned to this bin (3):
- PGR044G0636
- PGR031G0580
- PGR044G0152
